acyl editing in Chlorella ohadii
Subsystem of Chlorella Ohadii GEM (fayazsoleymani/c_ohadii_GEM), a genome-scale metabolic model of Chlorella ohadii. It holds 4 reactions and 1 gene.
The model file names no subsystems; reactions are grouped by the subsystem or pathway that their identifiers have in BiGG, VMH, KEGG or MetaCyc, so a group may be only a fragment of its pathway.

1. oleate desaturase (FAD2_r1)
   2 Ferrocytochrome b5 + [GP0201] PE(18:0/18:1(9Z)) + 2 H+ + oxygen → 2 Ferricytochrome b5 + [GP0201] PE(18:0/18:2(9Z,12Z)) + 2 H2O  (endoplasmicReticulum)
   Genes: KAI7844594.1

2. acyl-lipid omega-13 desaturase (dRXN_CrDES_r1_ENDOPLASMICRETICULUM)
   2 Ferrocytochrome b5 + [GP0201] PE(18:0/18:2(9Z,12Z)) + 2 H+ + oxygen → 2 Ferricytochrome b5 + [GP0201] PE(18:0/18:3(5Z,9Z,12Z)) + 2 H2O  (endoplasmicReticulum)

3. oleate desaturase (FAD2_r2)
   2 Ferrocytochrome b5 [endoplasmicReticulum] + [GP0201] PE(18:1(9Z)/18:1(9Z)) [endoplasmicReticulum] + 2 H+ [endoplasmicReticulum] + oxygen [endoplasmicReticulum] + 8.11747e-06 prot_KAI7845853.1 [0] → 2 Ferricytochrome b5 [endoplasmicReticulum] + [GP0201] PE(18:1(9Z)/18:2(9Z,12Z)) [endoplasmicReticulum] + 2 H2O [endoplasmicReticulum]
   Genes: KAI7844594.1

4. acyl-lipid omega-13 desaturase (dRXN_CrDES_r2_ENDOPLASMICRETICULUM)
   2 Ferrocytochrome b5 + [GP0201] PE(18:1(9Z)/18:2(9Z,12Z)) + 2 H+ + oxygen → 2 Ferricytochrome b5 + [GP0201] PE(18:1(9Z)/18:3(5Z,9Z,12Z)) + 2 H2O  (endoplasmicReticulum)